D-ribose degradation in Streptomyces lincolnensis

Class: Carbohydrate metabolism. Proteins placed by automatic annotation (unreviewed entries).

Sub-pathway: D-ribose 5-phosphate from beta-D-ribopyranose
Step 1 of 2: D-ribose pyranase (EC 5.4.99.62). Genes: rbsD (SLINC_3162, A0A1B1M9S3)
  beta-D-ribopyranose = beta-D-ribofuranose [RHEA:25432]
Step 2 of 2: ribokinase (EC 2.7.1.15). Genes: rbsK (SLINC_3161, A0A1B1M9R9), rbsK (SLINC_6302, A0A1B1MIR0)
  D-ribose + ATP = D-ribose 5-phosphate + ADP + H(+) [RHEA:13697]
